Pathway: Vitamin B6 metabolism - Ferrovum myxofaciens
KEGG pathway fmy00750
Organism: Ferrovum myxofaciens (Prokaryotes > Bacteria > Betaproteobacteria > Ferrovum)
Derived from the reference map by orthology, which does not show that the pathway is active here.
Class: Metabolism > Metabolism of cofactors and vitamins

Pyridoxal phosphate biosynthesis, erythrose-4P => pyridoxal-P (module M00124, partly present)
Step 1: D-Erythrose 4-phosphate <=> 4-Phospho-D-erythronate. Reaction R01825. No gene is listed for this step.
Step 2: 4-Phospho-D-erythronate <=> 2-Oxo-3-hydroxy-4-phosphobutanoate. Reaction R04210. No gene is listed for this step.
Step 3: 2-Oxo-3-hydroxy-4-phosphobutanoate <=> O-Phospho-4-hydroxy-L-threonine. O-Phospho-4-hydroxy-L-threonine + 2-Oxoglutarate <=> 2-Oxo-3-hydroxy-4-phosphobutanoate + L-Glutamate (R05085, EC 2.6.1.52). Catalysed by phosphoserine aminotransferase: serC (HO273_02655).
Step 4: O-Phospho-4-hydroxy-L-threonine => 2-Amino-3-oxo-4-phosphonooxybutyrate. O-Phospho-4-hydroxy-L-threonine + NAD+ <=> 2-Amino-3-oxo-4-phosphonooxybutyrate + NADH + H+ (R05681, EC 1.1.1.262). Catalysed by 4-hydroxythreonine-4-phosphate dehydrogenase: pdxA (HO273_11330).
Step 5: 2-Amino-3-oxo-4-phosphonooxybutyrate => 3-Amino-2-oxopropyl phosphate. 2-Amino-3-oxo-4-phosphonooxybutyrate <=> 3-Amino-2-oxopropyl phosphate + CO2 (R07406, EC 1.1.1.262). Catalysed by 4-hydroxythreonine-4-phosphate dehydrogenase: pdxA.
Step 6: 3-Amino-2-oxopropyl phosphate => Pyridoxine phosphate. 3-Amino-2-oxopropyl phosphate + 1-Deoxy-D-xylulose 5-phosphate <=> Pyridoxine phosphate + Orthophosphate + 2 H2O (R05838, EC 2.6.99.2). Catalysed by pyridoxine 5-phosphate synthase: pdxJ (HO273_02435).
Step 7: Pyridoxine phosphate => Pyridoxal phosphate. Reaction R00278. No gene is listed for this step.

Further reactions
O-Phospho-4-hydroxy-L-threonine => 4-Hydroxy-L-threonine. O-Phospho-4-hydroxy-L-threonine + H2O <=> 4-Hydroxy-L-threonine + Orthophosphate (R05086, EC 4.2.3.1). Catalysed by threonine synthase: HO273_11445.
